Organism: Polynucleobacter asymbioticus QLW-P1DMWA-1, genome GCF_000016345.1 (Betaproteobacteria); 7 of 13 orthologous groups of one pathway present.

- PanB, Ketopantoate hydroxymethyltransferase (COG0413; EC 2.1.2.11): PNUC_RS09180 (WP_011903603.1, 272 aa)
  (6R)-5,10-methylene-5,6,7,8-tetrahydrofolate + 3-methyl-2-oxobutanoate + H2O = 2-dehydropantoate + (6S)-5,6,7,8-tetrahydrofolate
- PanE, Ketopantoate reductase (COG1893; EC 1.1.1.169): PNUC_RS01025 (WP_011902037.1, 339 aa), PNUC_RS08045 (WP_011903378.1, 311 aa)
  (R)-pantoate + NADP(+) = 2-dehydropantoate + NADPH + H(+)
- PanD, Aspartate 1-decarboxylase (COG0853; EC 4.1.1.11): PNUC_RS03400 (WP_011902495.1, 120 aa)
  L-aspartate + H(+) = beta-alanine + CO2
- PanC, Pantothenate synthetase (pantoate--beta-alanine ligase, AMP-forming) (COG0414; EC 6.3.2.1): PNUC_RS03360 (WP_011902487.1, 283 aa)
  (R)-pantoate + beta-alanine + ATP = (R)-pantothenate + AMP + diphosphate + H(+)
- CoaBC, Phosphopantothenoylcysteine synthetase (COG0452; EC 4.1.1.36;EC 6.3.2.5): PNUC_RS09055 (WP_011903578.1, 403 aa)
  N-[(R)-4-phosphopantothenoyl]-L-cysteine + H(+) = (R)-4'-phosphopantetheine + CO2; (R)-4'-phosphopantothenate + L-cysteine + CTP = N-[(R)-4-phosphopantothenoyl]-L-cysteine + CMP + diphosphate + H(+)
- CoaD, Phosphopantetheine adenylyltransferase (COG0669; EC 2.7.7.3): PNUC_RS09975 (WP_011903759.1, 165 aa)
  (R)-4'-phosphopantetheine + ATP + H(+) = 3'-dephospho-CoA + diphosphate
- CoaE, Dephospho-CoA kinase (COG0237; EC 2.7.1.24): PNUC_RS00985 (WP_048812190.1, 207 aa)
  3'-dephospho-CoA + ATP = ADP + CoA + H(+)
Not found in this genome: GadA (COG0076), aPPS (COG1701), CoaA (COG1072), PanK (COG5146), PoK (COG1829), CAB4 (COG1019)

Pathway or system: Pantothenate/CoA biosynthesis.
